L-histidine biosynthesis in Orenia marismortui

Class: Amino-acid biosynthesis. Proteins placed by automatic annotation (unreviewed entries).

Sub-pathway: L-histidine from 5-phospho-alpha-D-ribose 1-diphosphate
Step 1 of 9: ATP phosphoribosyltransferase (EC 2.4.2.17). Genes: hisG (C7959_13917, A0A4R8GLP2)
  1-(5-phospho-beta-D-ribosyl)-ATP + diphosphate = 5-phospho-alpha-D-ribose 1-diphosphate + ATP [RHEA:18473]
Step 3 of 9: phosphoribosyl-AMP cyclohydrolase (EC 3.5.4.19); phosphoribosyl-ATP diphosphatase (EC 3.6.1.31). Genes: hisI (C7959_13923, A0A4R8GPI2)
  1-(5-phospho-beta-D-ribosyl)-5'-AMP + H2O = 1-(5-phospho-beta-D-ribosyl)-5-[(5-phospho-beta-D-ribosylamino)methylideneamino]imidazole-4-carboxamide [RHEA:20049]
  1-(5-phospho-beta-D-ribosyl)-ATP + H2O = 1-(5-phospho-beta-D-ribosyl)-5'-AMP + diphosphate + H(+) [RHEA:22828]
Step 4 of 9: 1-(5-phosphoribosyl)-5-[(5-phosphoribosylamino)methylideneamino]imidazole-4-carboxamide isomerase (EC 5.3.1.16). Genes: hisA (C7959_13921, A0A4R8GLQ3)
  1-(5-phospho-beta-D-ribosyl)-5-[(5-phospho-beta-D-ribosylamino)methylideneamino]imidazole-4-carboxamide = 5-[(5-phospho-1-deoxy-D-ribulos-1-ylimino)methylamino]-1-(5-phospho-beta-D-ribosyl)imidazole-4-carboxamide [RHEA:15469]
Step 5 of 9: imidazole glycerol-phosphate synthase (EC 4.3.2.10). Genes: hisF (C7959_13922, A0A4R8GX86)
  5-[(5-phospho-1-deoxy-D-ribulos-1-ylimino)methylamino]-1-(5-phospho-beta-D-ribosyl)imidazole-4-carboxamide + L-glutamine = D-erythro-1-(imidazol-4-yl)glycerol 3-phosphate + 5-amino-1-(5-phospho-beta-D-ribosyl)imidazole-4-carboxamide + L-glutamate + H(+) [RHEA:24793]
Step 5 of 9: imidazole glycerol-phosphate synthase (EC 4.3.2.10); glutaminase (EC 3.5.1.2). Genes: hisH (C7959_13920, A0A4R8GLW6)
  5-[(5-phospho-1-deoxy-D-ribulos-1-ylimino)methylamino]-1-(5-phospho-beta-D-ribosyl)imidazole-4-carboxamide + L-glutamine = D-erythro-1-(imidazol-4-yl)glycerol 3-phosphate + 5-amino-1-(5-phospho-beta-D-ribosyl)imidazole-4-carboxamide + L-glutamate + H(+) [RHEA:24793]
  L-glutamine + H2O = L-glutamate + NH4(+) [RHEA:15889]
Step 6 of 9: imidazoleglycerol-phosphate dehydratase (EC 4.2.1.19). Genes: hisB (C7959_13919, A0A4R8GT11)
  D-erythro-1-(imidazol-4-yl)glycerol 3-phosphate = 3-(imidazol-4-yl)-2-oxopropyl phosphate + H2O [RHEA:11040]
Step 7 of 9: histidinol-phosphate transaminase (EC 2.6.1.9). Genes: hisC (C7959_103167, A0A4R8H1J5)
  L-histidinol phosphate + 2-oxoglutarate = 3-(imidazol-4-yl)-2-oxopropyl phosphate + L-glutamate [RHEA:23744]
Step 8 of 9: histidinol-phosphatase (EC 3.1.3.15). Genes: C7959_12326 (A0A4R8GSM3), C7959_10282 (A0A4R8HL04)
  L-histidinol phosphate + H2O = L-histidinol + phosphate [RHEA:14465]
Step 9 of 9: histidinol dehydrogenase (EC 1.1.1.23). Genes: hisD (C7959_13918, A0A4R8GWI7)
  L-histidinol + 2 NAD(+) + H2O = L-histidine + 2 NADH + 3 H(+) [RHEA:20641]

Not placed at a step:
Other members. Genes: hisZ (C7959_13916, A0A4R8GV93)
